RNA processing > RNA export > TREX-2 ribonucleoparticle (RNP) trafficking complex > regulatory component DSS1/Sem1
Beta vulgaris subsp. vulgaris, MapMan bin assignment (MapMan store resource 534)

Identifier: 16.3.3.4
Parent bin: RNA processing > RNA export > TREX-2 ribonucleoparticle (RNP) trafficking complex

Genes assigned to this bin (2):
- bv5_116820_gfja
- bv_021440_eqye
